Organism: Kitasatospora setae KM-6054. Proteins placed by automatic annotation (unreviewed entries).

Member: ribonucleoside-diphosphate reductase (EC 1.17.4.1). Genes: nrdB (KSE_49270, E4NGS5), nrdA (KSE_49280, E4NGS6)
  a 2'-deoxyribonucleoside 5'-diphosphate + [thioredoxin]-disulfide + H2O = a ribonucleoside 5'-diphosphate + [thioredoxin]-dithiol [RHEA:23252]

Pathway: DNA replication (genetic information processing) in Kitasatospora setae KM-6054.
